Organism: Secale cereale
Source: MapMan bin assignment (PLAZA 5.0)

Genes assigned to this bin (4):
GWHGASIY031081, GWHGASIY035043, GWHGASIY035229, GWHGASIY035234

MapMan bin: RNA biosynthesis > DNA-dependent RNA polymerase (Pol) complexes > Pol V catalytic components > subunit 1
Identifier: 15.1.5.1
Parent bin: RNA biosynthesis > DNA-dependent RNA polymerase (Pol) complexes > Pol V catalytic components
